Pathway: Monobactam biosynthesis - Burkholderia plantarii ATCC 43733
KEGG pathway bpla00261
Organism: Burkholderia plantarii ATCC 43733 (Prokaryotes > Bacteria > Betaproteobacteria > Burkholderia)
Projected from a reference pathway through KEGG orthologs, so not all of it need apply to this organism.
Class: Metabolism > Biosynthesis of other secondary metabolites

Reactions
  L-4-Hydroxyphenylglycine + L-Arginine + L-Serine => Nocardicin G. 5 ATP + 3 L-4-Hydroxyphenylglycine + L-Arginine + L-Serine + H2O <=> 5 AMP + 5 Diphosphate + Nocardicin G + L-4-Hydroxyphenylglycyl-L-arginine (R10880). Catalysed by MbtH protein: bpln_2g17690.
  L-Aspartate => 4-Phospho-L-aspartate. ATP + L-Aspartate <=> ADP + 4-Phospho-L-aspartate (R00480, EC 2.7.2.4). Catalysed by aspartate kinase: bpln_1g24880.
  Sulfate => Adenylyl sulfate. ATP + Sulfate <=> Diphosphate + Adenylyl sulfate (R00529, EC 2.7.7.4). Catalysed by sulfate adenylyltransferase subunit 1: bpln_1g28920; sulfate adenylyltransferase subunit 2: bpln_1g28930.
  Pyruvate + L-Aspartate 4-semialdehyde => (2S,4S)-4-Hydroxy-2,3,4,5-tetrahydrodipicolinate. L-Aspartate 4-semialdehyde + Pyruvate <=> (2S,4S)-4-Hydroxy-2,3,4,5-tetrahydrodipicolinate + H2O (R10147, EC 4.3.3.7). Catalysed by 4-hydroxy-tetrahydrodipicolinate synthase: bpln_1g10530, bpln_1g25260, bpln_1g33320, bpln_2g09740.
  (2S,4S)-4-Hydroxy-2,3,4,5-tetrahydrodipicolinate => 2,3,4,5-Tetrahydrodipicolinate. 2,3,4,5-Tetrahydrodipicolinate + NAD+ + H2O <=> (2S,4S)-4-Hydroxy-2,3,4,5-tetrahydrodipicolinate + NADH + H+ (R04198, EC 1.17.1.8). Catalysed by 4-hydroxy-tetrahydrodipicolinate reductase: bpln_1g05140.
  (2S,4S)-4-Hydroxy-2,3,4,5-tetrahydrodipicolinate => 2,3,4,5-Tetrahydrodipicolinate. 2,3,4,5-Tetrahydrodipicolinate + NADP+ + H2O <=> (2S,4S)-4-Hydroxy-2,3,4,5-tetrahydrodipicolinate + NADPH + H+ (R04199, EC 1.17.1.8). Catalysed by 4-hydroxy-tetrahydrodipicolinate reductase: bpln_1g05140.
  L-Tyrosine + 4-Hydroxyphenylglyoxylate => L-4-Hydroxyphenylglycine + 3-(4-Hydroxyphenyl)pyruvate. 4-Hydroxyphenylglyoxylate + L-Tyrosine <=> L-4-Hydroxyphenylglycine + 3-(4-Hydroxyphenyl)pyruvate (R06626, EC 2.6.1.103). Catalysed by (S)-3,5-dihydroxyphenylglycine transaminase: bpln_1g14050.
  (S)-4-Hydroxymandelate => 4-Hydroxyphenylglyoxylate. (S)-4-Hydroxymandelate + Oxygen <=> 4-Hydroxyphenylglyoxylate + Hydrogen peroxide (R06633, EC 1.1.3.46). Catalysed by 4-hydroxymandelate oxidase: bpln_1g26350.

Other genes on the map
  bpln_2g18830: Aspartate-semialdehyde dehydrogenase [K00133; EC 1.2.1.11]
